D-ribose degradation in Paraburkholderia polaris

Class: Carbohydrate metabolism. Proteins placed by automatic annotation (unreviewed entries).

Sub-pathway: D-ribose 5-phosphate from beta-D-ribopyranose
Step 2 of 2: ribokinase (EC 2.7.1.15). Genes: rbsK (HHL24_23380, A0A848IHQ1)
  D-ribose + ATP = D-ribose 5-phosphate + ADP + H(+) [RHEA:13697]
